Pathway: ABC transporters - Pseudomonas triclosanedens
KEGG pathway ptrl02010
Organism: Pseudomonas triclosanedens (Prokaryotes > Bacteria > other Gammaproteobacteria > Pseudomonas)
Projected from a reference pathway through KEGG orthologs, so not all of it need apply to this organism.
Only part of this genome's gene assignments is listed here.
Class: Environmental Information Processing > Membrane transport

Interactions and regulation (reference wiring, genes placed by orthology):
  Sulfate/Thiosulfate is linked to the complex of OU419_27430 [cysA] + cysW + cysT (relation type not given).
  Orthophosphate is linked to the complex of pstB + pstA (relation type not given).
  Orthophosphoric monoester is linked to the complex of OU419_07910 [phnC] + phnE + OU419_07915 [phnD] (relation type not given).
  Lipopolysaccharide is linked to the complex of OU419_09435 [wzt]/OU419_26740 [wzt]/OU419_28330 [wzt] + OU419_26735 [wzm] (relation type not given).
  Taurine is linked to the complex of OU419_24630 [tauB] + tauA (relation type not given).
  Alkanesulfonate is linked to the complex of ssuB group (ssuB, OU419_00750 [ssuB], OU419_15390 [ssuB], OU419_20655 [ssuB]) + OU419_00760 [ssuA]/OU419_15380 [ssuA] (relation type not given).
  L-Glutamate/L-Aspartate is linked to the complex of OU419_04505 [gltL] + OU419_04515 [gltJ] + OU419_04520 [gltI] (relation type not given).
  Spermidine/Putrescine is linked to the complex of OU419_01750 [potA] group (OU419_01750 [potA], OU419_15460 [potA], OU419_24465 [potA], OU419_27140 [potA]) + OU419_01755 [potB]/OU419_24460 [potB] + OU419_24450 [potD]/OU419_27155 [potD] (relation type not given).
  Fe3+ is linked to the complex of OU419_07505 [afuC]/OU419_09710 [afuC]/OU419_15180 [afuC] + OU419_01875 [afuB]/OU419_09715 [afuB] + OU419_01870 [afuA]/OU419_09720 [afuA]/OU419_15170 [afuA] (relation type not given).
  Molybdate is linked to the complex of modC + modB + modA (relation type not given).
  L-Cystine is linked to the complex of yecC + tcyL + tcyJ (relation type not given).
  L-Amino acid is linked to OU419_22340 [aapP] (relation type not given).
  Lipoprotein is linked to lolD (relation type not given).
  Putrescine is linked to the complex of OU419_27245 [potI] + potA (relation type not given).
  L-Arginine/L-Ornithine is linked to aotP (relation type not given).
  Lipopolysaccharide is linked to the complex of lptB + lptG + lptF (relation type not given).
  Heme is linked to the complex of ccmA + ccmB (relation type not given).
  Betaine/Choline/L-Proline is linked to the complex of choV/OU419_26355 [proV] + choW + OU419_09020 [proX]/OU419_28545 [proX] (relation type not given).
  Hydroxyproline is linked to the complex of OU419_04160 [lhpP] + OU419_04150 [lhpM] + OU419_04140 [lhpO] (relation type not given).
  L-Lysine/L-Arginine/L-Ornithine is linked to OU419_05195 [putative lysine/arginine/ornithine/histidine/octopine transport system ATP-binding protein]/OU419_26680 [putative lysine/arginine/ornithine/histidine/octopine transport system ATP-binding protein] (relation type not given).
  L-Valine/L-Leucine/L-Isoleucine is linked to the complex of OU419_07865 [livF] + livM + OU419_25175 [livK] (relation type not given).
  D-Methionine is linked to the complex of OU419_00910 [metN] + OU419_24590 [metQ] (relation type not given).
  Urea is linked to the complex of urtE + urtD + urtC + urtB + urtA (relation type not given).
  Dipeptide/Heme/5-Aminolevulinate is linked to the complex of OU419_05315 [dppD] + OU419_05320 [dppC] + OU419_05335 [dppA] (relation type not given).
  Phospholipid is linked to OU419_08225 [mlaD] (relation type not given).
  Fe(III)hydroxamate is linked to the complex of fhuB + OU419_13750 [fhuC] (relation type not given).
  Zinc cation is linked to the complex of znuC + znuB + znuA (relation type not given).

Genes:
  OU419_07865: ATP-binding cassette domain-containing protein [K01996]
  livM (OU419_25165): high-affinity branched-chain amino acid ABC transporter permease LivM [K01998]
  OU419_25175: branched-chain amino acid ABC transporter substrate-binding protein [K01999]
  OU419_26355: glycine betaine/L-proline ABC transporter ATP-binding protein [K02000; EC 7.6.2.9]
  choV (OU419_28535): choline ABC transporter ATP-binding protein [K02000; EC 7.6.2.9]
  choW (OU419_28540): choline ABC transporter permease subunit [K02001]
  OU419_09020: glycine betaine ABC transporter substrate-binding protein [K02002]
  OU419_28545: choline ABC transporter substrate-binding protein [K02002]
  OU419_07505: ABC transporter ATP-binding protein [K02010; EC 7.2.2.7]
  OU419_09710: putative 2-aminoethylphosphonate ABC transporter ATP-binding protein [K02010; EC 7.2.2.7]
  OU419_15180: ABC transporter ATP-binding protein [K02010; EC 7.2.2.7]
  OU419_01875: iron ABC transporter permease [K02011]
  OU419_09715: putative 2-aminoethylphosphonate ABC transporter permease subunit [K02011]
  OU419_01870: extracellular solute-binding protein [K02012]
  OU419_09720: putative 2-aminoethylphosphonate ABC transporter substrate-binding protein [K02012]
  OU419_15170: iron ABC transporter substrate-binding protein [K02012]
  modC (OU419_10410): molybdenum ABC transporter ATP-binding protein [K02017; EC 7.3.2.5]
  modB (OU419_10405): molybdate transport system permease protein [K02018]
  modA (OU419_10400): molybdate transport system substrate-binding protein [K02020]
  pstB (OU419_27920): phosphate ABC transporter ATP-binding protein PstB [K02036; EC 7.3.2.1]
  pstA (OU419_27925): phosphate transport system permease protein [K02038]
  OU419_07910: phosphonate ABC transporter ATP-binding protein [K02041; EC 7.3.2.2]
  phnE (OU419_07900): phosphonate ABC transporter, permease protein PhnE [K02042]
  OU419_07915: putative selenate ABC transporter substrate-binding protein [K02044]
  OU419_27430: sulfate ABC transporter ATP-binding protein [K02045; EC 7.3.2.3]
  cysT (OU419_27420): sulfate/thiosulfate transport system permease protein [K02046]
  cysW (OU419_27425): sulfate/thiosulfate transport system permease protein [K02047]
  OU419_08225: MlaD family protein [K02067]
  OU419_00910: methionine ABC transporter ATP-binding protein [K02071]
  OU419_24590: MetQ/NlpA family ABC transporter substrate-binding protein [K02073]
  ccmA (OU419_10100): cytochrome c biogenesis heme-transporting ATPase CcmA [K02193; EC 7.6.2.5]
  ccmB (OU419_10105): heme exporter protein B [K02194]
  ccmD (OU419_10115): heme exporter protein D [K02196]
  tcyJ (OU419_08180): L-cystine transport system substrate-binding protein [K02424]
  lptB (OU419_05510): LPS export ABC transporter ATP-binding protein [K06861; EC 7.5.2.5]
  lptF (OU419_22185): lipopolysaccharide export system permease protein [K07091]
  OU419_26735: ABC transporter permease [K09690]
  OU419_09435: ABC transporter ATP-binding protein [K09691; EC 7.5.2.14]
  OU419_26740: ABC transporter ATP-binding protein [K09691; EC 7.5.2.14]
  OU419_28330: ABC transporter ATP-binding protein [K09691; EC 7.5.2.14]
  lolD (OU419_19515): lipoprotein-releasing system ATP-binding protein [K09810; EC 7.6.2.-]
  ftsX (OU419_02100): cell division transport system permease protein [K09811]
  ftsE (OU419_02095): cell division transport system ATP-binding protein [K09812]
  znuA (OU419_00935): zinc transport system substrate-binding protein [K09815]
  znuB (OU419_00920): zinc transport system permease protein [K09816]
  znuC (OU419_00925): zinc ABC transporter ATP-binding protein ZnuC [K09817; EC 7.2.2.20]
  OU419_22340: amino acid ABC transporter ATP-binding protein [K09972; EC 7.4.2.1]
  OU419_04520: glutamate/aspartate ABC transporter substrate-binding protein [K10001]
  OU419_04515: amino acid ABC transporter permease [K10003]
  OU419_04505: amino acid ABC transporter ATP-binding protein [K10004; EC 7.4.2.1]
  tcyL (OU419_08175): L-cystine transport system permease protein [K10009]
  yecC (OU419_08170): L-cystine ABC transporter ATP-binding protein YecC [K10010; EC 7.4.2.1]
  aotP (OU419_09565): arginine/ornithine transport ATP-binding protein AotP [K10025; EC 7.4.2.1]
  OU419_13750: ATP-binding cassette domain-containing protein [K10829; EC 7.2.2.16]
  OU419_24630: taurine ABC transporter ATP-binding protein [K10831; EC 7.6.2.7]
  OU419_24450: extracellular solute-binding protein [K11069]
  OU419_27155: extracellular solute-binding protein [K11069]
  OU419_01755: ABC transporter permease [K11071]
  OU419_24460: ABC transporter permease [K11071]
  OU419_01750: ABC transporter ATP-binding protein [K11072; EC 7.6.2.11]
  OU419_15460: ABC transporter ATP-binding protein [K11072; EC 7.6.2.11]
  OU419_24465: ABC transporter ATP-binding protein [K11072; EC 7.6.2.11]
  OU419_27140: ABC transporter ATP-binding protein [K11072; EC 7.6.2.11]
  OU419_27245: ABC transporter permease subunit [K11074]
  potA (OU419_27255): polyamine ABC transporter ATP-binding protein [K11076; EC 7.6.2.16]
  msbA (OU419_25880): lipid A export permease/ATP-binding protein MsbA [K11085; EC 7.5.2.6]
  lptG (OU419_22180): lipopolysaccharide export system permease protein [K11720]
  urtA (OU419_24960): urea transport system substrate-binding protein [K11959]
  urtB (OU419_24965): urea transport system permease protein [K11960]
  urtC (OU419_24970): urea transport system permease protein [K11961]
  urtD (OU419_24975): urea transport system ATP-binding protein [K11962]
  urtE (OU419_24980): urea transport system ATP-binding protein [K11963]
  OU419_05335: ABC transporter substrate-binding protein [K12368]
  OU419_05320: ABC transporter permease subunit [K12370]
  OU419_05315: ABC transporter ATP-binding protein [K12371]
  OU419_20695: type I secretion system permease/ATPase [K12541]
  OU419_12075: microcin C ABC transporter permease YejB [K13894]
  tauA (OU419_24635): taurine transport system substrate-binding protein [K15551]
  OU419_00760: ABC transporter substrate-binding protein [K15553]
  OU419_15380: ABC transporter substrate-binding protein [K15553]
  OU419_00750: ABC transporter ATP-binding protein [K15555; EC 7.6.2.14]
  OU419_15390: ABC transporter ATP-binding protein [K15555; EC 7.6.2.14]
  ssuB (OU419_20630): aliphatic sulfonates ABC transporter ATP-binding protein [K15555; EC 7.6.2.14]
  OU419_20655: ABC transporter ATP-binding protein [K15555; EC 7.6.2.14]
  msr(E) (OU419_14210): ABC-F type ribosomal protection protein Msr(E) [K18231]
  OU419_05195: ATP-binding cassette domain-containing protein [K23058; EC 7.4.2.1]
  OU419_26680: ABC transporter ATP-binding protein [K23058; EC 7.4.2.1]
  OU419_04160: transporter substrate-binding domain-containing protein [K23061]
  OU419_04150: amino acid ABC transporter permease [K23062]
  OU419_04140: amino acid ABC transporter ATP-binding protein [K23064; EC 7.4.2.1]
  fhuB (OU419_13705): ferric hydroxamate transport system permease protein [K23228]
